# Photosynthesis > photophosphorylation > Cytb6/f to PS-I electron carriers > cytochrome hemoprotein (Cytc6a)

Organism: Spirodela polyrhiza
Source: MapMan bin assignment (PLAZA 5.0)

Genes assigned to this bin (1):
- Spipo5G0040000

Identifier: 1.1.3.2
Parent bin: Photosynthesis > photophosphorylation > Cytb6/f to PS-I electron carriers
